Proline biosynthesis in Chelatococcus CO-6

Genome GCF_001271345.1 (Alphaproteobacteria); 4 of 4 orthologous groups present.

- ProB, Glutamate 5-kinase (COG0263; EC 2.7.2.11): AL346_RS11780 (WP_026014935.1, 384 aa)
- ProA, Gamma-glutamyl phosphate reductase (COG0014; EC 1.2.1.41): AL346_RS11775 (WP_026014936.1, 430 aa)
- ProC, Pyrroline-5-carboxylate reductase (COG0345; EC 1.5.1.2): AL346_RS02460 (WP_019400354.1, 273 aa)
- OCDMu, Ornithine cyclodeaminase (COG2423; EC 4.3.1.12): AL346_RS12580 (WP_019401761.1, 311 aa), AL346_RS21810 (WP_019403062.1, 337 aa), AL346_RS21975 (WP_019403095.1, 316 aa)
